Organism: Symmachiella dynata Mal52, genome GCF_007747995.1 (Planctomycetota); 3 of 4 orthologous groups of one pathway present.

- SerA, Phosphoglycerate dehydrogenase (COG0111; EC 1.1.1.95): Mal52_RS02095 (WP_197534602.1, 544 aa), Mal52_RS24395 (WP_145379124.1, 334 aa), Mal52_RS27295 (WP_145379960.1, 323 aa)
  (2R)-3-phosphoglycerate + NAD(+) = 3-phosphooxypyruvate + NADH + H(+)
- SerC, Phosphoserine aminotransferase (COG1932; EC 2.6.1.52): Mal52_RS10900 (WP_145376113.1, 359 aa)
  (1) O-phospho-L-serine + 2-oxoglutarate = 3-phosphooxypyruvate + L-glutamate. (2) 4-(phosphooxy)-L-threonine + 2-oxoglutarate = (R)-3-hydroxy-2-oxo-4-phosphooxybutanoate + L-glutamate
- GlyA, Glycine/serine hydroxymethyltransferase (COG0112; EC 2.1.2.1): Mal52_RS09665 (WP_145375710.1, 412 aa)
  (6R)-5,10-methylene-5,6,7,8-tetrahydrofolate + glycine + H2O = (6S)-5,6,7,8-tetrahydrofolate + L-serine
Not found in this genome: SerB (COG0560)

Pathway or system: Serine biosynthesis.
